MapMan bin: Clade-specific metabolism > Brassicaceae > glucosinolate biosynthesis > methylthioalkylmalate dehydrogenase (IPMDH)
Species: Salvia bowleyana
Database: MapMan bin assignment (PLAZA 5.0)
Identifier: 30.1.1.4
Parent bin: Clade-specific metabolism > Brassicaceae > glucosinolate biosynthesis

Genes assigned to this bin (1):
- SalBow7G1960
